Organism: Sorghum bicolor

Inferred computationally, by protein orthology, from the curated rice pathway; names of forms and residue numbers follow that pathway's proteins.

Steps, following the curated links (steps without a link are placed after those that make their inputs):

1. Conversion of InsP3 into InsP4
I(3,4,6)P3 + ATP -> I(3,4,5,6)P4 + ADP
Takes place in: cytosol
Catalyst: ITPK, inositol-1,3,4-trisphosphate 5-kinase activity (EC 2.7.1.159)
Where:
  I(3,4,6)P3 = 1D-myo-inositol 3,4,6-trisphosphate
  I(3,4,5,6)P4 = 1D-myo-inositol 3,4,5,6-tetrakisphosphate(8-)
  ITPK = any of LOC8055098, LOC8056852, LOC8059973, LOC8084482, LOC8055136, SORBI_3002G266300
Followed by: step 2

2. Conversion of InsP4 into InsP5
I(3,4,5,6)P4 + ATP -> I(1,3,4,5,6)P5 + ADP
Takes place in: cytosol
Catalyst: ITPK, inositol-3,4,5,6-tetrakisphosphate 1-kinase activity (EC 2.7.1.134)
Where:
  I(1,3,4,5,6)P5 = myo-inositol 1,3,4,5,6-pentakisphosphate(10-)
Followed by: step 3

3. Conversion of InsP5 to phytate
I(1,3,4,5,6)P5 + ATP -> IP6 + ADP
Takes place in: cytosol
Catalyst: LOC8059604, inositol-1,2,3,4,6-pentakisphosphate 5-kinase activity (EC 2.7.1.140)
Where:
  IP6 = myo-inositol hexakisphosphate(12-)

4. Conversion of Glu-6P into Inositol-3P
Glc6P -> I3P
Takes place in: cytosol
Catalyst: LOC110432775, inositol-3-phosphate synthase activity (EC 5.5.1.4)
Where:
  Glc6P = D-glucopyranose 6-phosphate
  I3P = 1D-myo-inositol 3-phosphate
Followed by: step 5

5. Conversion of Inositol-3P into InsP2
I3P + ATP -> I(3,4)P2 + ADP
Takes place in: cytosol
Catalyst: LOC110434649, obsolete 2-phosphoglycerate kinase activity (EC 2.7.2)
Where:
  I(3,4)P2 = 1D-myo-inositol 3,4-bisphosphate

6. Conversion of Inositol-3P into Myo-Inositol
I3P + H2O -> Ins + Pi
Takes place in: cytosol
Catalyst: LOC8063002, inositol monophosphate 1-phosphatase activity (EC 3.1.3.25)
Where:
  Ins = myo-inositol

Participating genes (10): LOC110432775, LOC110434649, LOC8055098, LOC8055136, LOC8056852, LOC8059604, LOC8059973, LOC8063002, LOC8084482, SORBI_3002G266300

These steps make up the pathway: Phytic acid biosynthesis (lipid-independent)
Plant Reactome R-SBI-1119434; GO: obsolete myo-inositol hexakisphosphate biosynthetic process, lipid-independent (GO:0033548)

Parent pathway: Phytic acid biosynthesis